MapMan bin: Multi-process regulation > G-protein-dependent signalling > heterotrimeric G-protein complex > non-canonical component alpha (XLG)
Species: Digitaria exilis
Database: MapMan bin assignment (PLAZA 5.0)
Identifier: 27.9.2.2
Parent bin: Multi-process regulation > G-protein-dependent signalling > heterotrimeric G-protein complex

Genes assigned to this bin (6):
- Dexi3A01G0033990
- Dexi5B01G0018580
- Dexi5A01G0018270
- Dexi4A01G0000830
- Dexi4B01G0000950
- Dexi3B01G0035730
